# Glycerophospholipid metabolism - Pistacia vera (pistachio)
KEGG pathway pvy00564
Organism: Pistacia vera (pistachio) (Eukaryotes > Plants > Eudicots > Sumac family)
Derived from the reference map by orthology, which does not show that the pathway is active here.
Class: Metabolism > Lipid metabolism

Reactions
- Phosphatidate => 1,2-Diacyl-sn-glycerol. Phosphatidate + H2O <=> 1,2-Diacyl-sn-glycerol + Orthophosphate (R02239, EC 3.1.3.4). Catalysed by phosphatidate phosphatase LPIN: 116115798, 116117572, 116129845; diacylglycerol diphosphate phosphatase / phosphatidate phosphatase: 116107254, 116109537, 116109810, 116109819.
- 1,2-Diacyl-sn-glycerol => Phosphatidate. ATP + 1,2-Diacyl-sn-glycerol <=> ADP + Phosphatidate (R02240, EC 2.7.1.107). Catalysed by diacylglycerol kinase (ATP): 116107104, 116113201, 116116705, 116131731, 116144060.
- Phosphatidylcholine => Choline phosphate + 1,2-Diacyl-sn-glycerol. Phosphatidylcholine + H2O <=> 1,2-Diacyl-sn-glycerol + Choline phosphate (R01312, EC 3.1.4.3). Catalysed by phospholipase C: 116106355.
- Phosphatidylcholine => 1-Acyl-sn-glycero-3-phosphocholine. Phosphatidylcholine + H2O <=> 1-Acyl-sn-glycero-3-phosphocholine + Fatty acid (R01315, EC 3.1.1.4). Catalysed by TAG lipase / steryl ester hydrolase / phospholipase A2 / LPA acyltransferase: 116132742.
- 1-Acyl-sn-glycero-3-phosphocholine => Phosphatidylcholine. Acyl-CoA + 1-Acyl-sn-glycero-3-phosphocholine <=> CoA + Phosphatidylcholine (R01318, EC 2.3.1.23). Catalysed by lysophospholipid acyltransferase: 116133564.
- sn-Glycerol 3-phosphate <=> Glycerone phosphate. sn-Glycerol 3-phosphate + NAD+ <=> Glycerone phosphate + NADH + H+ (R00842, EC 1.1.1.8). Catalysed by glycerol-3-phosphate dehydrogenase (NAD+): 116107848, 116123436, 116129744, 116139405, 116139483, 116143543.
- 1-Acyl-sn-glycerol 3-phosphate => Phosphatidate. Phosphatidate + CoA <=> 1-Acyl-sn-glycerol 3-phosphate + Acyl-CoA (R02241, EC 2.3.1.51). Catalysed by 1-acyl-sn-glycerol-3-phosphate acyltransferase: 116132865; lysocardiolipin and lysophospholipid acyltransferase: 116110619, 116125481; lysophospholipid acyltransferase: 116133564; lysophosphatidic acid acyltransferase / lysophosphatidylinositol acyltransferase: 116109641, 116140060; TAG lipase / steryl ester hydrolase / phospholipase A2 / LPA acyltransferase: 116132742.
- sn-Glycerol 3-phosphate <=> Glycerone phosphate. sn-Glycerol 3-phosphate + FAD <=> Glycerone phosphate + FADH2 (R00848, EC 1.1.5.3). Catalysed by glycerol-3-phosphate dehydrogenase: 116115364, 116124366.
- sn-Glycerol 3-phosphate => 1-Acyl-sn-glycerol 3-phosphate. sn-Glycerol 3-phosphate + Acyl-CoA <=> 1-Acyl-sn-glycerol 3-phosphate + CoA (R00851, EC 2.3.1.15). Catalysed by glycerol-3-phosphate O-acyltransferase: 116108680, 116119701; glycerol-3-phosphate O-acyltransferase 3/4: 116134336; glycerol-3-phosphate acyltransferase: 116109138, 116115488, 116124880, 116131480, 116132588, 116132590, 116132602, 116133754, 116133760, 116133767, 116134316.
- CDP-glycerol => sn-Glycerol 3-phosphate. CDP-glycerol + H2O <=> CMP + sn-Glycerol 3-phosphate (R00855, EC 3.6.1.16). Catalysed by manganese-dependent ADP-ribose/CDP-alcohol diphosphatase: 116137190.
- Acyl-CoA + sn-Glycerol 3-phosphate => 2-Acyl-sn-glycerol 3-phosphate. sn-Glycerol 3-phosphate + Acyl-CoA <=> 2-Acyl-sn-glycerol 3-phosphate + CoA (R06872, EC 2.3.1.198). Catalysed by glycerol-3-phosphate acyltransferase: 116109138, 116115488, 116124880, 116131480, 116132588, 116132590, 116132602, 116133754, 116133760, 116133767, 116134316.
- Phosphatidylethanolamine => Ethanolamine phosphate + 1,2-Diacyl-sn-glycerol. Phosphatidylethanolamine + H2O <=> 1,2-Diacyl-sn-glycerol + Ethanolamine phosphate (R02052, EC 3.1.4.3). Catalysed by phospholipase C: 116106355.
- Phosphatidylethanolamine => 1-Acyl-sn-glycero-3-phosphoethanolamine. Phosphatidylethanolamine + H2O <=> 1-Acyl-sn-glycero-3-phosphoethanolamine + Fatty acid (R02053, EC 3.1.1.4). Catalysed by TAG lipase / steryl ester hydrolase / phospholipase A2 / LPA acyltransferase: 116132742.
- 1-Acyl-sn-glycero-3-phosphoethanolamine => Phosphatidylethanolamine. Phosphatidylethanolamine + CoA <=> 1-Acyl-sn-glycero-3-phosphoethanolamine + Acyl-CoA (R04480, EC 2.3.1.23). Catalysed by lysophospholipid acyltransferase: 116133564.
- Phosphatidylglycerol => 1,2-Diacyl-sn-glycerol + 1,2-Diacyl-sn-glycerol. Phosphatidylglycerol + H2O <=> 1,2-Diacyl-sn-glycerol + sn-Glycerol 3-phosphate (R02027, EC 3.1.4.3). Catalysed by phospholipase C: 116106355.
- Monolysocardiolipin => Cardiolipin. Acyl-CoA + Monolysocardiolipin <=> CoA + Cardiolipin (R09037, EC 2.3.1.-). Catalysed by lysocardiolipin and lysophospholipid acyltransferase: 116110619, 116125481.
- 1-Acylglycerophosphoinositol => 1-Phosphatidyl-D-myo-inositol. Acyl-CoA + 1-Acylglycerophosphoinositol <=> CoA + 1-Phosphatidyl-D-myo-inositol (R09034, EC 2.3.1.-). Catalysed by lysocardiolipin and lysophospholipid acyltransferase: 116110619, 116125481; lysophospholipid acyltransferase: 116133564; lysophosphatidic acid acyltransferase / lysophosphatidylinositol acyltransferase: 116109641, 116140060.
- 1-Acyl-sn-glycero-3-phosphoserine => Phosphatidylserine. Acyl-CoA + 1-Acyl-sn-glycero-3-phosphoserine <=> CoA + Phosphatidylserine (R09035, EC 2.3.1.-). Catalysed by lysophospholipid acyltransferase: 116133564.
- 1-Acyl-sn-glycero-3-phosphoglycerol => Phosphatidylglycerol. Acyl-CoA + 1-Acyl-sn-glycero-3-phosphoglycerol <=> CoA + Phosphatidylglycerol (R09036, EC 2.3.1.-). Catalysed by lysocardiolipin and lysophospholipid acyltransferase: 116110619, 116125481; lysophospholipid acyltransferase: 116133564.

Modules complete in this genome
- Phosphatidylethanolamine (PE) biosynthesis, ethanolamine => PE (M00092)
